UDP-N-acetyl-alpha-D-glucosamine biosynthesis in Pediculus humanus corporis

Class: Nucleotide-sugar biosynthesis. Proteins placed by automatic annotation (unreviewed entries).

Sub-pathway: N-acetyl-alpha-D-glucosamine 1-phosphate from alpha-D-glucosamine 6-phosphate (route I)
Step 1 of 2: glucosamine-phosphate N-acetyltransferase (EC 2.3.1.4). Genes: 8233144 (E0VYG6)
  D-glucosamine 6-phosphate + acetyl-CoA = N-acetyl-D-glucosamine 6-phosphate + CoA + H(+) [RHEA:10292]
Step 2 of 2: phosphoacetylglucosamine mutase (EC 5.4.2.3). Genes: 8240422 (E0W0B8)
  N-acetyl-alpha-D-glucosamine 1-phosphate = N-acetyl-D-glucosamine 6-phosphate [RHEA:23804]

Sub-pathway: alpha-D-glucosamine 6-phosphate from D-fructose 6-phosphate
Step 1 of 1: glutamine--fructose-6-phosphate transaminase (isomerizing) (EC 2.6.1.16). Genes: 8235316 (E0VZM8)
  D-fructose 6-phosphate + L-glutamine = D-glucosamine 6-phosphate + L-glutamate [RHEA:13237]
